Photosynthesis > calvin cycle
Elaeis guineensis, MapMan bin assignment (PLAZA 5.0)

Identifier: 1.2
Parent bin: Photosynthesis
Child terms with annotated genes: Photosynthesis > calvin cycle > ribulose-1,5-bisphosphat carboxylase/oxygenase (RuBisCo) activity (25); Photosynthesis > calvin cycle > phosphopentose epimerase (1); Photosynthesis > calvin cycle > phosphoribulokinase (3); Photosynthesis > calvin cycle > NADPH-dependent malate dehydrogenase (1); Photosynthesis > calvin cycle > phosphoglycerate kinase (2); Photosynthesis > calvin cycle > glyceraldehyde 3-phosphate dehydrogenase (2); Photosynthesis > calvin cycle > triosephosphate isomerase (2); Photosynthesis > calvin cycle > fructose 1,6-bisphosphate aldolase (5); Photosynthesis > calvin cycle > fructose-1,6-bisphosphatase (1); Photosynthesis > calvin cycle > transketolase (3); Photosynthesis > calvin cycle > sedoheptulose-1,7-bisphosphatase (2); Photosynthesis > calvin cycle > ribose 5-phosphate isomerase (2)

Photosynthesis > calvin cycle > ribulose-1,5-bisphosphat carboxylase/oxygenase (RuBisCo) activity (25):
p5.00_sc00085_p0041, p5.00_sc00035_p0148, p5.00_sc01293_p0001, p5.00_sc00023_p0195, p5.00_sc00036_p0021, p5.00_sc00042_p0089, p5.00_sc00089_p0016, p5.00_sc00036_p0053, p5.00_sc00127_p0024, p5.00_sc00012_p0029, p5.00_sc00001_p0744, p5.00_sc00084_p0126, p5.00_sc00069_p0024, p5.00_sc00001_p0505, p5.00_sc00023_p0203, p5.00_sc00005_p0057, p5.00_sc00181_p0022, p5.00_sc00075_p0044, p5.00_sc00083_p0039, p5.00_sc00001_p0384, p5.00_sc00072_p0106, p5.00_sc07225_p0001, p5.00_sc00058_p0031, p5.00_sc00089_p0015, p5.00_sc00064_p0079

Photosynthesis > calvin cycle > phosphopentose epimerase (1):
p5.00_sc00149_p0033

Photosynthesis > calvin cycle > phosphoribulokinase (3):
- p5.00_sc00002_p0049
- p5.00_sc00075_p0034
- p5.00_sc00119_p0028

Photosynthesis > calvin cycle > NADPH-dependent malate dehydrogenase (1):
- p5.00_sc00134_p0073

Photosynthesis > calvin cycle > phosphoglycerate kinase (2):
p5.00_sc00127_p0046, p5.00_sc00072_p0066

Photosynthesis > calvin cycle > glyceraldehyde 3-phosphate dehydrogenase (2):
p5.00_sc00262_p0007, p5.00_sc00046_p0017

Photosynthesis > calvin cycle > triosephosphate isomerase (2):
- p5.00_sc00014_p0040
- p5.00_sc00013_p0162

Photosynthesis > calvin cycle > fructose 1,6-bisphosphate aldolase (5):
- p5.00_sc00058_p0057
- p5.00_sc00012_p0176
- p5.00_sc00045_p0200
- p5.00_sc00001_p0681
- p5.00_sc00016_p0215

Photosynthesis > calvin cycle > fructose-1,6-bisphosphatase (1):
- p5.00_sc01038_p0004

Photosynthesis > calvin cycle > transketolase (3):
- p5.00_sc00062_p0047
- p5.00_sc00085_p0065
- p5.00_sc00013_p0005

Photosynthesis > calvin cycle > sedoheptulose-1,7-bisphosphatase (2):
p5.00_sc00084_p0053, p5.00_sc00020_p0219

Photosynthesis > calvin cycle > ribose 5-phosphate isomerase (2):
- p5.00_sc00127_p0091
- p5.00_sc00095_p0057
